A KEGG organism pathway
Organism: Mastomys coucha (southern multimammate mouse) (Eukaryotes > Animals > Mammals > Rodents)
Projected from a reference pathway through KEGG orthologs, so not all of it need apply to this organism.

[Interactions and regulation (reference wiring, genes placed by orthology)]
- Lif activates Lifr/Il6st.
- Lifr/Il6st activates Jak1/Jak2/Jak3, Grb2 and Pik3cb group (Pik3cb, Pik3ca, Pik3cd, Pik3r2, Pik3r1, Pik3r3).
- Pik3cb group indirectly activates Akt1/Akt2/Akt3.
- Grb2 indirectly activates Map2k1/Map2k2.
- Map2k1/Map2k2 activates Mapk6/Mapk1/Mapk3 by phosphorylation.
- Mapk6/Mapk1/Mapk3 inhibits Tbx3.
- Tbx3 induces expression of Nanog.
- Nanog induces expression of Pou5f1.
- Pou5f1 induces expression of Sox2.
- Sox2 induces expression of Nanog.
- Jak1/Jak2/Jak3 activates Stat3.
- Stat3 induces expression of Klf4 and Myc.
- Klf4 induces expression of Sox2.
- Inhba group (Inhba, Inhbb, Inhbc, Inhbe) activates Acvr1b group (Acvr1b, Acvr1c, Acvr2a, Acvr2b).
- Acvr1b group activates Smad2/Smad3.
- Nodal activates Acvr1b group.
- Bmp4 activates Bmpr1a group (Bmpr1a, Bmpr1b, Acvr1, Bmpr2).
- Bmpr1a group activates Smad1/Smad5/Smad9.
- Bmpr1a group indirectly inhibits Mapk6/Mapk1/Mapk3 and Mapk13 group (Mapk13, Mapk14, Mapk11, Mapk12).
- Smad1/Smad5/Smad9 induces expression of Dusp9 and Id1 group (Id1, Id2, Id3, Id4).
- Smad1/Smad5/Smad9 binds Smad4.
- Dusp9 inhibits Mapk6/Mapk1/Mapk3.
- Wnt1 group (Wnt1, Wnt2b, Wnt2, Wnt3, Wnt3a, Wnt4, Wnt5a, Wnt5b, Wnt6, Wnt7b, Wnt7a, Wnt8a, Wnt8b, Wnt9a, Wnt10b, Wnt10a, Wnt11, Wnt16) activates Fzd2 group (Fzd2, Fzd3, Fzd4, Fzd8, Fzd5, Fzd6, Fzd7, Fzd1, Fzd10, Fzd9).
- Fzd2 group activates Dvl2/Dvl3/Dvl1.
- Dvl2/Dvl3/Dvl1 inhibits Gsk3b.
- Gsk3b inhibits Ctnnb1 by phosphorylation.
- Ctnnb1 inhibits Tcf3.
- Tcf3 represses expression of Esrrb.
- The complex of Apc2/Apc + Axin1/Axin2 + Ctnnb1 activates Tcf7.
- Smad2/Smad3 binds Smad4.
- Fgf2 activates Fgfr1 group (Fgfr1, Fgfr2, Fgfr3, Fgfr4).
- Fgfr1 group activates Kras/Nras and Pik3cb group.
- Kras/Nras activates Raf1.
- Raf1 activates Map2k1/Map2k2 by phosphorylation.
- Igf1 activates Igf1r.
- Igf1r activates Pik3cb group.
- Wnt1 group activates Fzd2 group.
- Gsk3b inhibits Myc by phosphorylation.

[Genes]
- Wnt2b (116093560): protein Wnt-2b isoform X1 [K00182]
- Wnt2 (116098605): protein Wnt-2 [K00182]
- Wnt3 (116077475): proto-oncogene Wnt-3 [K00312]
- Wnt3a (116078862): protein Wnt-3a [K00312]
- Wnt4 (116096876): protein Wnt-4 [K00408]
- Wnt5a (116084455): protein Wnt-5a isoform X1 [K00444]
- Wnt5b (116099495): protein Wnt-5b [K00444]
- Wnt6 (116088584): protein Wnt-6 [K00445]
- Wnt7b (116077324): protein Wnt-7b isoform X1 [K00572]
- Wnt7a (116099270): protein Wnt-7a [K00572]
- Wnt8a (116087814): protein Wnt-8a [K00714]
- Wnt8b (116103897): protein Wnt-8b [K00714]
- Pik3cb (116073929): phosphatidylinositol 4,5-bisphosphate 3-kinase catalytic subunit beta isoform isoform X1 [K00922; EC 2.7.1.153]
- Pik3ca (116095058): phosphatidylinositol 4,5-bisphosphate 3-kinase catalytic subunit alpha isoform isoform X1 [K00922; EC 2.7.1.153]
- Pik3cd (116097037): phosphatidylinositol 4,5-bisphosphate 3-kinase catalytic subunit delta isoform isoform X1 [K00922; EC 2.7.1.153]
- Wnt9a (116078860): protein Wnt-9a isoform X1 [K01064]
- Wnt10b (116079174): protein Wnt-10b [K01357]
- Wnt10a (116088586): protein Wnt-10a isoform X1 [K01357]
- Wnt11 (116102613): protein Wnt-11 isoform X1 [K01384]
- Wnt16 (116098622): protein Wnt-16 [K01558]
- Apc2 (116075850): adenomatous polyposis coli protein 2 isoform X1 [K02085]
- Apc (116086966): adenomatous polyposis coli protein isoform X1 [K02085]
- Ctnnb1 (116073724): catenin beta-1 [K02105]
- Axin1 (116076684): axin-1 isoform X1 [K02157]
- Fzd2 (116078405): frizzled-2 isoform X1 [K02235]
- Fzd3 (116085420): frizzled-3 isoform X1 [K02329]
- Dvl2 (116079062): segment polarity protein dishevelled homolog DVL-2 isoform X1 [K02353]
- Dvl3 (116085718): segment polarity protein dishevelled homolog DVL-3 isoform X1 [K02353]
- Dvl1 (116097159): segment polarity protein dishevelled homolog DVL-1 isoform X1 [K02353]
- Fzd4 (116102539): frizzled-4 [K02354]
- Fzd8 (116086824): frizzled-8 [K02375]
- Fzd5 (116088518): frizzled-5 [K02375]
- Fzd6 (116081996): frizzled-6 [K02376]
- Fzd7 (116088479): frizzled-7 [K02432]
- Fzd1 (116097454): frizzled-1 [K02432]
- Tcf7 (116077224): transcription factor 7 isoform X1 [K02620]
- Pik3r2 (116069491): phosphatidylinositol 3-kinase regulatory subunit beta [K02649]
- Pik3r1 (116083721): phosphatidylinositol 3-kinase regulatory subunit alpha isoform X1 [K02649]
- Pik3r3 (116096465): phosphatidylinositol 3-kinase regulatory subunit gamma isoform X1 [K02649]
- Fzd10 (116068468): frizzled-10 [K02842]
- Fzd9 (116070947): frizzled-9 [K02842]
- Gsk3b (116085894): glycogen synthase kinase-3 beta isoform X1 [K03083; EC 2.7.11.26]
- Wnt1 (116082044): proto-oncogene Wnt-1 [K03209]
- Fgfr1 (116069056): fibroblast growth factor receptor 1 isoform X1 [K04362; EC 2.7.10.1]
- Grb2 (116076719): growth factor receptor-bound protein 2 [K04364]
- Raf1 (116099433): RAF proto-oncogene serine/threonine-protein kinase isoform X1 [K04366; EC 2.7.11.1]
- Map2k1 (116073764): dual specificity mitogen-activated protein kinase kinase 1 [K04368; EC 2.7.12.2]
- Map2k2 (116076013): dual specificity mitogen-activated protein kinase kinase 2 isoform X1 [K04369; EC 2.7.12.2]
- Mapk6 (116073648): mitogen-activated protein kinase 6 [K04371; EC 2.7.11.24]
- Mapk1 (116085641): mitogen-activated protein kinase 1 [K04371; EC 2.7.11.24]
- Mapk3 (116102969): mitogen-activated protein kinase 3 [K04371; EC 2.7.11.24]
- Myc (116082253): myc proto-oncogene protein [K04377]
- Axin2 (116076714): axin-2 [K04385]
- Mapk13 (116075101): mitogen-activated protein kinase 13 [K04441; EC 2.7.11.24]
- Mapk14 (116075516): mitogen-activated protein kinase 14 isoform X1 [K04441; EC 2.7.11.24]
- Mapk11 (116077765): mitogen-activated protein kinase 11 isoform X1 [K04441; EC 2.7.11.24]
- Mapk12 (116077791): mitogen-activated protein kinase 12 isoform X1 [K04441; EC 2.7.11.24]
- Jak2 (116103711): tyrosine-protein kinase JAK2 isoform X1 [K04447; EC 2.7.10.2]
- Akt1 (116079779): RAC-alpha serine/threonine-protein kinase [K04456; EC 2.7.11.1]
- Akt2 (116101889): RAC-beta serine/threonine-protein kinase [K04456; EC 2.7.11.1]
- Akt3 (116104026): RAC-gamma serine/threonine-protein kinase isoform X1 [K04456; EC 2.7.11.1]
- Smad2 (116087365): mothers against decapentaplegic homolog 2 isoform X1 [K04500]
- Smad4 (116087335): mothers against decapentaplegic homolog 4 [K04501]
- Bmp4 (116084889): bone morphogenetic protein 4 isoform X1 [K04662]
- Nodal (116074735): nodal homolog [K04666]
- Inhba (116081930): inhibin beta A chain [K04667]
- 116071422: left-right determination factor [K04668]
- 116071432: left-right determination factor [K04668]
- Acvr2a (116090146): activin receptor type-2A isoform X1 [K04670; EC 2.7.11.30]
- Bmpr2 (116088482): bone morphogenetic protein receptor type-2 isoform X1 [K04671; EC 2.7.11.30]
- Bmpr1a (116085235): bone morphogenetic protein receptor type-1A [K04673; EC 2.7.11.30]
- Acvr1 (116090194): activin receptor type-1 [K04675; EC 2.7.11.30]
- Smad1 (116069629): mothers against decapentaplegic homolog 1 isoform X1 [K04676]
- Id1 (116091178): DNA-binding protein inhibitor ID-1 isoform X1 [K04680]
- Stat3 (116076801): signal transducer and activator of transcription 3 isoform X1 [K04692]
- Lifr (116083940): leukemia inhibitory factor receptor [K05058]
- Il6st (116083943): interleukin-6 receptor subunit beta isoform X1 [K05060]
- Igf1r (116102373): insulin-like growth factor 1 receptor isoform X1 [K05087; EC 2.7.10.1]
- Fgfr2 (116103077): fibroblast growth factor receptor 2 isoform X1 [K05093; EC 2.7.10.1]
- Fgfr3 (116069961): fibroblast growth factor receptor 3 isoform X1 [K05094; EC 2.7.10.1]
- Fgfr4 (116082061): fibroblast growth factor receptor 4 isoform X1 [K05095; EC 2.7.10.1]
- Lif (116068881): leukemia inhibitory factor isoform X1 [K05419]
- Igf1 (116076407): insulin-like growth factor I isoform X1 [K05459]
- Kras (116099791): GTPase KRas isoform X1 [K07827]
- Nras (116093530): GTPase NRas [K07828]
- Onecut1 (116073001): hepatocyte nuclear factor 6 isoform X1 [K08026]
- Pax6 (116090598): paired box protein Pax-6 isoform X1 [K08031]
- Esrrb (116080544): steroid hormone receptor ERR2 isoform X1 [K08553]
- Tcf3 (116075738): transcription factor E2-alpha isoform X1 [K09063]
- Hand1 (116077613): heart- and neural crest derivatives-expressed protein 1 [K09071]
- Neurog1 (116082069): neurogenin-1 [K09081]
- Rest (116071321): RE1-silencing transcription factor [K09222]
- Hoxb1 (116077563): homeobox protein Hox-B1 [K09301]
- Hoxd1 (116092028): homeobox protein Hox-D1 [K09301]
- Hoxa1 (116098915): homeobox protein Hox-A1 isoform X1 [K09301]
- Otx1 (116070620): homeobox protein OTX1 [K09326]
- Hesx1 (116084355): homeobox expressed in ES cells 1 [K09354]
- Pou5f1 (116074631): POU domain, class 5, transcription factor 1 [K09367]
- Isl1 (116083558): insulin gene enhancer protein ISL-1 isoform X1 [K09370]
- Zfhx3 (116070134): zinc finger homeobox protein 3 [K09378]
- Nanog (116099993): homeobox protein NANOG [K10164]
- Tbx3 (116068306): T-box transcription factor TBX3 isoform X1 [K10177]
- Rif1 (116090162): telomere-associated protein RIF1 [K11138]
- Jak1 (116096295): tyrosine-protein kinase JAK1 [K11217; EC 2.7.10.2]
- Jak3 (116069528): tyrosine-protein kinase JAK3 [K11218; EC 2.7.10.2]
- Kat6a (116104752): histone acetyltransferase KAT6A [K11305; EC 2.3.1.48]
- Setdb1 (116093409): histone-lysine N-methyltransferase SETDB1 isoform X1 [K11421; EC 2.1.1.366]
- 116091236: polycomb group RING finger protein 4 [K11459]
- Pcgf2 (116077852): polycomb group RING finger protein 2 [K11460]
- Pcgf6 (116103961): polycomb group RING finger protein 6 [K11470]
- Jarid2 (116082694): protein Jumonji [K11478]
- Pcgf1 (116098208): polycomb group RING finger protein 1 [K11487]
- Pcgf3 (116068097): polycomb group RING finger protein 3 [K11488]
- Pcgf5 (116103780): polycomb group RING finger protein 5 [K11489]
- Acvr1b (116080007): activin receptor type-1B [K13567; EC 2.7.11.30]
- Acvr1c (116090192): activin receptor type-1C isoform X1 [K13568; EC 2.7.11.30]
- Bmpr1b (116093866): bone morphogenetic protein receptor type-1B isoform X1 [K13578; EC 2.7.11.30]
- Acvr2b (116073020): activin receptor type-2B isoform X1 [K13596; EC 2.7.11.30]
- Smarcad1 (116099864): SWI/SNF-related matrix-associated actin-dependent regulator of chromatin subfamily A containing DEAD/H box 1 [K14439; EC 5.6.2.-]
- Meis1 (116070811): homeobox protein Meis1 isoform X1 [K15613]
- Smad5 (116081446): mothers against decapentaplegic homolog 5 [K16790]
- Smad9 (116092873): mothers against decapentaplegic homolog 9 [K16791]
- Sox2 (116095083): transcription factor SOX-2 [K16796]
- Id2 (116080599): DNA-binding protein inhibitor ID-2 [K17693]
- Id3 (116095614): DNA-binding protein inhibitor ID-3 [K17694]
- Id4 (116082103): DNA-binding protein inhibitor ID-4 [K17695]
- Klf4 (116096036): Krueppel-like factor 4 [K17846]
- Myf5 (116076026): myogenic factor 5 [K18484]
- Zic3 (116085250): zinc finger protein ZIC 3 isoform X1 [K18487]
- Dlx5 (116097989): homeobox protein DLX-5 isoform X1 [K18489]
- Esx1 (116095465): homeobox protein ESX1 [K18491]
- Lhx5 (116068312): LIM\/homeobox protein Lhx5 [K18493]
- Fgf2 (116095116): fibroblast growth factor 2 isoform X1 [K18497]
- Dusp9 (116093133): dual specificity protein phosphatase 9 [K18498; EC 3.1.3.16, 3.1.3.48]
- Skil (116095035): ski-like protein isoform X1 [K18499]
- Inhbb (116097773): inhibin beta B chain [K22687]
- Inhbc (116076339): inhibin beta C chain [K22688]
- Inhbe (116076261): inhibin beta E chain [K22689]
- Smad3 (116073193): mothers against decapentaplegic homolog 3 [K23605]

Name of this pathway: Signaling pathways regulating pluripotency of stem cells - Mastomys coucha (southern multimammate mouse)
KEGG pathway mcoc04550
Class: Cellular Processes > Cellular community - eukaryotes
